Glyoxylate cycle in Phreatobacter oligotrophus

Class: Carbohydrate metabolism. Proteins placed by automatic annotation (unreviewed entries).

Sub-pathway: (S)-malate from isocitrate
Step 2 of 2: malate synthase (EC 2.3.3.9). Genes: C8P69_102605 (A0A2T4ZH18)
  glyoxylate + acetyl-CoA + H2O = (S)-malate + CoA + H(+) [RHEA:18181]
